Flavobacterium sp. HJ-32-4

Carbohydrate-active enzymes of this genome, by CAZy family (locus or protein name [GenBank protein]).
Taxonomy ID: 1160795
Lineage: cellular organisms; Bacteria; Pseudomonadati; FCB group; Bacteroidota/Chlorobiota group; Bacteroidota; Flavobacteriia; Flavobacteriales; Flavobacteriaceae; Flavobacterium; unclassified Flavobacterium
Glycoside Hydrolases (GH) in 55 proteins; GlycosylTransferases (GT) in 50 proteins; Carbohydrate Esterases (CE) in 4 proteins; Carbohydrate-Binding Modules (CBM) in 9 proteins

GH1
  MKO97_13095 [UMY65430.1]
GH2+GH53
  MKO97_02155 [UMY66205.1]
GH3
  MKO97_08395 (BglX) [UMY64529.1]
  MKO97_11080 [UMY65054.1]
  MKO97_11775 [UMY65176.1]
  MKO97_08390 (BglX) [UMY64528.1]
  MKO97_02280 (BglX) [UMY66227.1]
  MKO97_12945 (BglX) [UMY65400.1]
GH5
  MKO97_12950 [UMY65401.1]
  MKO97_13005 [UMY65412.1]
GH5+CBM6+CBM6
  MKO97_06595 [UMY67041.1]
GH13
  MKO97_12525 [UMY65321.1]
  MKO97_12435 (fragment) [UMY65303.1]
  MKO97_00870 [UMY65962.1]
  MKO97_12440 (fragment) [UMY65304.1]
  MKO97_00865 [UMY65961.1]
  MKO97_12055 [UMY65229.1]
  MKO97_07535 [UMY67204.1]
  MKO97_07175 [UMY67153.1]
GH16
  MKO97_10360 [UMY64915.1]
  MKO97_12205 [UMY65257.1]
  MKO97_12210 [UMY65258.1]
GH19
  MKO97_12815 [UMY65376.1]
GH20
  MKO97_03575 [UMY66474.1]
GH23
  MKO97_06920 [UMY67105.1]
GH23+CBM50+CBM50+CBM50+CBM50
  MKO97_02930 [UMY66351.1]
GH25
  MKO97_14555 [UMY65703.1]
GH26
  MKO97_12975 [UMY65406.1]
  MKO97_12955 [UMY65402.1]
GH27
  MKO97_13000 [UMY65411.1]
GH30
  MKO97_13545 [UMY65515.1]
  MKO97_06600 [UMY67042.1]
GH31
  MKO97_09210 [UMY64690.1]
GH43
  MKO97_02275 [UMY66226.1]
GH51
  MKO97_10415 [UMY64926.1]
GH53
  MKO97_04185 [UMY66591.1]
GH65
  MKO97_00855 [UMY65959.1]
GH73+CBM50
  MKO97_06090 [UMY66948.1]
GH92
  MKO97_02180 [UMY66210.1]
GH97
  MKO97_08400 [UMY64530.1]
  MKO97_08340 [UMY64519.1]
GH119+CBM26+CBM26
  α-amylase (FlavoGH119; MKO97_05865) [UMY66904.1]
GH125
  MKO97_10555 [UMY67212.1]
GH130
  MKO97_12965 [UMY65404.1]
  MKO97_09580 [UMY64763.1]
  MKO97_10865 [UMY65012.1]
GH144
  MKO97_08385 [UMY64527.1]
  MKO97_02285 [UMY66228.1]
GH171
  MKO97_05980 [UMY66927.1]
GH191
  MKO97_07740 [UMY64400.1]
GHnc
  MKO97_04870 (fragment) [UMY66720.1]
  MKO97_04280 [UMY66609.1]
GT2
  MKO97_14655 [UMY65722.1]
  MKO97_04585 [UMY66668.1]
  MKO97_03100 [UMY66383.1]
  MKO97_14605 [UMY65712.1]
  MKO97_07810 [UMY64414.1]
  MKO97_13630 [UMY65531.1]
  MKO97_03120 [UMY66387.1]
  MKO97_13285 [UMY65465.1]
  MKO97_13635 [UMY65532.1]
  MKO97_08775 [UMY64604.1]
  MKO97_04795 [UMY66707.1]
  MKO97_13290 (fragment) [UMY65466.1]
  MKO97_14620 [UMY65715.1]
  MKO97_06870 [UMY67095.1]
  MKO97_13625 [UMY67225.1]
  MKO97_07210 [UMY67160.1]
  MKO97_03180 [UMY67187.1]
GT4
  MKO97_13300 [UMY65468.1]
  MKO97_03150 [UMY66393.1]
  MKO97_11075 (BshA) [UMY65053.1]
  MKO97_14625 [UMY65716.1]
  MKO97_14590 [UMY65709.1]
  MKO97_00195 [UMY65833.1]
  MKO97_00205 [UMY65835.1]
  MKO97_13895 [UMY65580.1]
  MKO97_14585 [UMY65708.1]
  MKO97_14665 [UMY65724.1]
  MKO97_13105 [UMY65432.1]
  MKO97_13645 [UMY65534.1]
  MKO97_05590 [UMY66854.1]
  MKO97_03160 [UMY67186.1]
GT5
  MKO97_11830 [UMY65186.1]
  MKO97_03995 (fragment) [UMY66555.1]
GT9
  MKO97_13280 [UMY65464.1]
  MKO97_03220 [UMY67188.1]
GT19
  MKO97_00725 (LpxB) [UMY65934.1]
GT28
  MKO97_05360 (MurG) [UMY66811.1]
GT30
  MKO97_05015 [UMY66749.1]
GT51
  MKO97_02595 [UMY66286.1]
  MKO97_01460 (PbpC) [UMY66074.1]
  MKO97_02090 (MtgA) [UMY66192.1]
  MKO97_03965 [UMY66549.1]
GT119
  MKO97_00695 (RodA) [UMY65928.1]
  MKO97_05355 [UMY66810.1]
GTnc
  MKO97_14670 [UMY65725.1]
  MKO97_04665 [UMY66682.1]
  MKO97_10790 [UMY64997.1]
  MKO97_13955 [UMY65592.1]
  MKO97_06480 [UMY67019.1]
  MKO97_06770 [UMY67076.1]
CE4
  MKO97_01245 [UMY66033.1]
CE11
  MKO97_09850 [UMY64815.1]
CE14
  MKO97_12140 (Bshb1) [UMY65245.1]
CE20
  MKO97_12940 [UMY65399.1]
CBM48+GH13
  MKO97_09200 (GlgB) [UMY64688.1]
CBM50
  MKO97_14085 [UMY65618.1]
CBM50+CBM50+CBM50+CBM50
  MKO97_10230 [UMY64889.1]
CBM98+CBM48+GH13
  MKO97_00820 [UMY65952.1]